Growth and developmental processes

Organism: Triticum urartu
Source: Plant Reactome R-TUR-9030769; GO: developmental process (GO:0032502)

Inferred computationally, by protein orthology, from the curated rice pathway; names of forms and residue numbers follow that pathway's proteins.

Contains the pathways:
- Reproductive structure development
- Vegetative structure development

Participating genes (sub-pathways included) (183): ABP1, AFB2, AN3, ARF1, BIN2, BSK2, BSL1, CHR4, DBE1, DEX1, DGL1, EMB2729, FAS1, GI, ISA1, LDA, LOC125507269, LOC125507601, LOC125507764, LOC125507904, LOC125508274, LOC125508594, LOC125508943, LOC125508975, LOC125509120, LOC125509377, LOC125509769, LOC125509916, LOC125510535, LOC125510683, LOC125511042, LOC125511351, LOC125511438, LOC125511949, LOC125512331, LOC125512536, LOC125512549, LOC125513119, LOC125513368, LOC125513494, LOC125513749, LOC125514424, LOC125514441, LOC125514636, LOC125514703, LOC125514892, LOC125514931, LOC125514999, LOC125515503, LOC125515846, LOC125516226, LOC125518526, LOC125518707, LOC125519688, LOC125519789, LOC125520052, LOC125520075, LOC125520154, LOC125520461, LOC125520471, LOC125520486, LOC125520565, LOC125520589, LOC125520794, LOC125521712, LOC125521853, LOC125522088, LOC125522385, LOC125522429, LOC125522738, LOC125522776, LOC125522833, LOC125522897, LOC125522929, LOC125523015, LOC125524112, LOC125524312, LOC125524718, LOC125524952, LOC125525222, LOC125525763, LOC125525894, LOC125526922, LOC125527099, LOC125527824, LOC125528017, LOC125528346, LOC125528750, LOC125528956, LOC125529004, LOC125529218, LOC125529459, LOC125529531, LOC125530508, LOC125530593, LOC125530677, LOC125532389, LOC125533150, LOC125533636, LOC125533783, LOC125533996, LOC125534456, LOC125535462, LOC125535579, LOC125536527, LOC125536816, LOC125537293, LOC125537402, LOC125537527, LOC125537559, LOC125537814, LOC125537817, LOC125538390, LOC125538871, LOC125538904, LOC125539071, LOC125540249, LOC125542505, LOC125543429, LOC125543477, LOC125543557, LOC125543561, LOC125544035, LOC125544145, LOC125544184, LOC125544235, LOC125544348, LOC125544502, LOC125544574, LOC125544647, LOC125544826, LOC125545219, LOC125545328, LOC125545516, LOC125545753, LOC125546101, LOC125546102, LOC125548768, LOC125549529, LOC125550164, LOC125550388, LOC125551013, LOC125551076, LOC125551407, LOC125551888, LOC125551946, LOC125552030, LOC125552064, LOC125552206, LOC125552242, LOC125552675, LOC125552909, LOC125553042, LOC125554451, NF-YC11, SPK1, SS4, TuG1812G0100003849.01, TuG1812G0200004928.01, TuG1812G0200005168.01, TuG1812G0200005655.01, TuG1812G0300002541.01, TuG1812G0300002950.01, TuG1812G0300004331.01, TuG1812G0300005316.01, TuG1812G0400001920.01, TuG1812G0400002350.01, TuG1812G0400003264.01, TuG1812G0600002326.01, TuG1812G0600003317.01, TuG1812G0700000263.01, TuG1812G0700001660.01, TuG1812G0700002789.01, TuG1812G0700004896.01, TuG1812G0700005253.01, TuG1812S0001176200.01, TuG1812S0001265400.01, TuG1812S0002145600.01, TuG1812S0002799300.01, TuG1812S0003060700.01, TuG1812S0003125900.01, TuG1812S0003369300.01, WDR5A